MapMan bin: Multi-process regulation > phosphatidylinositol and inositol phosphate system > biosynthesis > lyso-phosphatidylinositol acyltransferase (LPIAT)
Species: Amborella trichopoda
Database: MapMan bin assignment (PLAZA 5.0)
Identifier: 27.5.1.2
Parent bin: Multi-process regulation > phosphatidylinositol and inositol phosphate system > biosynthesis

Genes assigned to this bin (1):
- ATR0796G160
